MapMan bin: Cell wall organisation > cell wall proteins > hydroxyproline-rich glycoprotein activities > proline-rich protein activities
Species: Helianthus annuus
Database: MapMan bin assignment (PLAZA 5.0)
Identifier: 21.4.1.2
Parent bin: Cell wall organisation > cell wall proteins > hydroxyproline-rich glycoprotein activities
Child terms with annotated genes: Cell wall organisation > cell wall proteins > hydroxyproline-rich glycoprotein activities > proline-rich protein activities > glycoprotein (3)

Cell wall organisation > cell wall proteins > hydroxyproline-rich glycoprotein activities > proline-rich protein activities > glycoprotein (3):
HanXRQChr04g0105451, HanXRQChr01g0000971, HanXRQChr01g0000961
